Organism: Elaeis guineensis
Source: MapMan bin assignment (PLAZA 5.0)

Genes assigned to this bin (2):
- p5.00_sc00018_p0161
- p5.00_sc00018_p0160

MapMan bin: Amino acid metabolism > biosynthesis > glutamate family > glutamate-derived amino acids > arginine > carbamoyl phosphate synthetase heterodimer > large subunit
Identifier: 4.1.1.1.2.1.1
Parent bin: Amino acid metabolism > biosynthesis > glutamate family > glutamate-derived amino acids > arginine > carbamoyl phosphate synthetase heterodimer
